Organism: Pengzhenrongella sicca LRZ-2, genome GCF_017569225.1 (Actinomycetota); 11 of 18 orthologous groups of one pathway present.

- Pgi, Glucose-6-phosphate isomerase (COG0166; EC 5.3.1.9): J4E96_RS18855 (WP_227423561.1, 565 aa)
- PfkA, 6-phosphofructokinase, ATP- or PPi-dependent (COG0205; EC 2.7.1.11;EC 2.7.1.90): J4E96_RS09500 (WP_227425497.1, 341 aa), J4E96_RS13385 (WP_227422592.1, 405 aa), J4E96_RS13910 (WP_227422691.1, 377 aa)
- RbsK, 6-phosphofructokinase, ribokinase family (COG0524; EC 2.7.1.11): J4E96_RS00435 (WP_227423868.1, 324 aa), J4E96_RS00650 (WP_227423902.1, 374 aa), J4E96_RS03480 (WP_227425647.1, 329 aa), J4E96_RS10150 (WP_227421995.1, 302 aa), J4E96_RS11855 (WP_227422307.1, 339 aa), J4E96_RS12950 (WP_227422514.1, 338 aa), J4E96_RS16240 (WP_227423098.1, 321 aa), J4E96_RS16795 (WP_227423195.1, 370 aa), J4E96_RS18275 (WP_227423453.1, 370 aa)
- Fba, Fructose bisphosphate aldolase, class II (COG0191; EC 4.1.2.13): J4E96_RS00755 (WP_227423920.1, 340 aa), J4E96_RS08415 (WP_227425302.1, 291 aa), J4E96_RS08950 (WP_227425402.1, 286 aa), J4E96_RS14700 (WP_227422830.1, 287 aa)
- FbaB, Fructose bisphosphate aldolase, class IA (COG1830; EC 4.1.2.13): J4E96_RS03485 (WP_227424404.1, 289 aa), J4E96_RS11145 (WP_227422180.1, 264 aa)
- TpiA, Triosephosphate isomerase (COG0149; EC 5.3.1.1): J4E96_RS09595 (WP_227425516.1, 265 aa)
- GapA, Glyceraldehyde-3-phosphate dehydrogenase (COG0057; EC 1.2.1.12): J4E96_RS09585 (WP_227425514.1, 335 aa)
- Pgk, 3-phosphoglycerate kinase (COG0126; EC 2.7.2.3): J4E96_RS09590 (WP_227425515.1, 399 aa)
- GpmA, Phosphoglycerate mutase, BPG-dependent (COG0588; EC 5.4.2.11): J4E96_RS01855 (WP_227424108.1, 245 aa)
- Eno, Enolase (COG0148; EC 4.2.1.11): J4E96_RS16440 (WP_227423133.1, 427 aa)
- PykF, Pyruvate kinase (COG0469; EC 2.7.1.40): J4E96_RS07665 (WP_227425163.1, 476 aa)
Not found in this genome: Glk (COG0837), Hxk (COG5026), OxdD (COG2140), Pfk2 (COG4809), Fba1 (COG3588), GpmI (COG0696), ApgM (COG3635)

Pathway or system: Glycolysis.
